Organism: Permianibacter aggregans HW001, genome GCF_009756665.1 (Gammaproteobacteria); 12 of 14 orthologous groups of one pathway present.

- GlnS, Glutamyl-tRNA synthetase (COG0008; EC 6.1.1.17): E2H98_RS02080 (WP_133592863.1, 468 aa), E2H98_RS13680 (WP_198325129.1, 317 aa), E2H98_RS16590 (WP_133592336.1, 556 aa)
- HemA, Glutamyl-tRNA reductase (COG0373; EC 1.2.1.70): E2H98_RS14195 (WP_133590373.1, 420 aa)
- HemL, Glutamate-1-semialdehyde aminotransferase (COG0001; EC 5.4.3.8): E2H98_RS06035 (WP_133592123.1, 429 aa)
- HemB, Delta-aminolevulinic acid dehydratase (porphobilinogen synthase) (COG0113; EC 4.2.1.24): E2H98_RS09740 (WP_232475496.1, 333 aa)
- HemC, Porphobilinogen deaminase (COG0181; EC 2.5.1.61): E2H98_RS12045 (WP_133589177.1, 307 aa)
- HemD, Uroporphyrinogen-III synthase (COG1587; EC 4.2.1.75): E2H98_RS12050 (WP_133589175.1, 246 aa)
- HemE, Uroporphyrinogen-III decarboxylase (COG0407; EC 4.1.1.37): E2H98_RS12560 (WP_133588986.1, 357 aa)
- HemF, Coproporphyrinogen III oxidase, oxygen-dependent (COG0408; EC 1.3.3.3): E2H98_RS09730 (WP_133591985.1, 302 aa)
- HemN, Coproporphyrinogen III oxidase, SAM-dependent (COG0635; EC 1.3.98.3): E2H98_RS08085 (WP_133588131.1, 400 aa), E2H98_RS18950 (WP_232475435.1, 467 aa)
- HemJ, Protoporphyrinogen oxidase HemJ (COG1981; EC 1.3.99.-): E2H98_RS05910 (WP_133592079.1, 140 aa)
- HemH, Protoheme ferro-lyase (ferrochelatase) (COG0276; EC 4.99.1.1): E2H98_RS18715 (WP_232475434.1, 343 aa)
- CysG2, Siroheme synthase (precorrin-2 oxidase/ferrochelatase domain) (COG1648; EC 1.3.1.76): E2H98_RS12750 (WP_133588912.1, 475 aa)
Not found in this genome: FldA (COG0716), HemY (COG1232)

Pathway or system: Heme biosynthesis.
